A KEGG organism pathway
Organism: Roseiflexus sp. RS-1 (Prokaryotes > Bacteria > Chloroflexota > Roseiflexus)
The steps and any description are KEGG's general ones. This genome's genes are matched to them by orthology.

## Reaction sequence 1
1. 5-Phospho-alpha-D-ribose 1-diphosphate <=> 1-(5-Phospho-D-ribosyl)-ATP. 1-(5-Phospho-D-ribosyl)-ATP + Diphosphate <=> ATP + 5-Phospho-alpha-D-ribose 1-diphosphate (R01071, EC 2.4.2.17). Catalysed by ATP phosphoribosyltransferase: RoseRS_3180.
2. 1-(5-Phospho-D-ribosyl)-ATP => Phosphoribosyl-AMP. 1-(5-Phospho-D-ribosyl)-ATP + H2O <=> Phosphoribosyl-AMP + Diphosphate (R04035, EC 3.6.1.31). Catalysed by phosphoribosyl-AMP cyclohydrolase / phosphoribosyl-ATP pyrophosphohydrolase: RoseRS_0207.
3. Phosphoribosyl-AMP => 5-(5-Phospho-D-ribosylaminoformimino)-1-(5-phosphoribosyl)-imidazole-4-carboxamide. Phosphoribosyl-AMP + H2O <=> 5-(5-Phospho-D-ribosylaminoformimino)-1-(5-phosphoribosyl)-imidazole-4-carboxamide (R04037, EC 3.5.4.19). Catalysed by phosphoribosyl-AMP cyclohydrolase / phosphoribosyl-ATP pyrophosphohydrolase: RoseRS_0207.
4. 5-(5-Phospho-D-ribosylaminoformimino)-1-(5-phosphoribosyl)-imidazole-4-carboxamide <=> N-(5'-Phospho-D-1'-ribulosylformimino)-5-amino-1-(5''-phospho-D-ribosyl)-4-imidazolecarboxamide (R04640, EC 5.3.1.16). Catalysed by phosphoribosylformimino-5-aminoimidazole carboxamide ribotide isomerase: RoseRS_3192.
5. N-(5'-Phospho-D-1'-ribulosylformimino)-5-amino-1-(5''-phospho-D-ribosyl)-4-imidazolecarboxamide => D-erythro-1-(Imidazol-4-yl)glycerol 3-phosphate. N-(5'-Phospho-D-1'-ribulosylformimino)-5-amino-1-(5''-phospho-D-ribosyl)-4-imidazolecarboxamide + L-Glutamine <=> D-erythro-1-(Imidazol-4-yl)glycerol 3-phosphate + 1-(5'-Phosphoribosyl)-5-amino-4-imidazolecarboxamide + L-Glutamate (R04558, EC 4.3.2.10). Catalysed by imidazole glycerol-phosphate synthase subunit HisF: RoseRS_3194; imidazole glycerol-phosphate synthase subunit HisH: RoseRS_3191.
6. D-erythro-1-(Imidazol-4-yl)glycerol 3-phosphate => 3-(Imidazol-4-yl)-2-oxopropyl phosphate. D-erythro-1-(Imidazol-4-yl)glycerol 3-phosphate <=> 3-(Imidazol-4-yl)-2-oxopropyl phosphate + H2O (R03457, EC 4.2.1.19). Catalysed by imidazoleglycerol-phosphate dehydratase: RoseRS_1120.
7. 3-(Imidazol-4-yl)-2-oxopropyl phosphate <=> L-Histidinol phosphate. L-Histidinol phosphate + 2-Oxoglutarate <=> 3-(Imidazol-4-yl)-2-oxopropyl phosphate + L-Glutamate (R03243, EC 2.6.1.9). Catalysed by histidinol-phosphate aminotransferase: RoseRS_3872.
8. L-Histidinol phosphate => L-Histidinol. L-Histidinol phosphate + H2O <=> L-Histidinol + Orthophosphate (R03013, EC 3.1.3.15). Catalysed by histidinol-phosphatase: RoseRS_3700.
9. L-Histidinol => L-Histidinal. L-Histidinol + NAD+ <=> L-Histidinal + NADH + H+ (R03012, EC 1.1.1.23). Catalysed by histidinol dehydrogenase: RoseRS_3179.
10. L-Histidinal => L-Histidine. L-Histidinal + H2O + NAD+ <=> L-Histidine + NADH + H+ (R01163, EC 1.1.1.23). Catalysed by histidinol dehydrogenase: RoseRS_3179.

## Further reactions
  Imidazole-4-acetaldehyde => Imidazole-4-acetate. Imidazole-4-acetaldehyde + NAD+ + H2O <=> Imidazole-4-acetate + NADH + H+ (R04065, EC 1.2.1.3). Catalysed by aldehyde dehydrogenase (NAD+): RoseRS_0265.
  N-Methylhistamine => Methylimidazole acetaldehyde. N-Methylhistamine + H2O + Oxygen <=> Methylimidazole acetaldehyde + Ammonia + Hydrogen peroxide (R04674, EC 1.4.3.4). Catalysed by monoamine oxidase: RoseRS_2925, RoseRS_2594.

This pathway is Histidine metabolism - Roseiflexus sp. RS-1.
KEGG pathway rrs00340
Class: Metabolism > Amino acid metabolism

## Modules complete in this genome
  Histidine biosynthesis, PRPP => histidine (M00026)
